# Arginine and proline metabolism - Rodentibacter pneumotropicus
KEGG pathway rpne00330
Organism: Rodentibacter pneumotropicus (Prokaryotes > Bacteria > other Gammaproteobacteria > Rodentibacter)
Derived from the reference map by orthology, which does not show that the pathway is active here.
Class: Metabolism > Amino acid metabolism

Proline biosynthesis, glutamate => proline (module M00015, complete in this genome)
Step 1: L-Glutamate => L-Glutamyl 5-phosphate. ATP + L-Glutamate <=> ADP + L-Glutamyl 5-phosphate (R00239, EC 2.7.2.11). Catalysed by glutamate 5-kinase: proB_2 (NCTC8284_03660).
Step 2: L-Glutamyl 5-phosphate => L-Glutamate 5-semialdehyde. L-Glutamate 5-semialdehyde + Orthophosphate + NADP+ <=> L-Glutamyl 5-phosphate + NADPH + H+ (R03313, EC 1.2.1.41). Catalysed by glutamate-5-semialdehyde dehydrogenase: proA_1 (NCTC8284_02765).
Step 3: L-Glutamate 5-semialdehyde <=> (S)-1-Pyrroline-5-carboxylate. L-Glutamate 5-semialdehyde <=> (S)-1-Pyrroline-5-carboxylate + H2O (R03314). Non-enzymatic.
Step 4: (S)-1-Pyrroline-5-carboxylate <=> L-Proline. L-Proline + NADP+ <=> (S)-1-Pyrroline-5-carboxylate + NADPH + H+ (R01251, EC 1.5.1.2). Catalysed by pyrroline-5-carboxylate reductase: proC (NCTC8284_00729).

Further reactions
- N4-Acetylaminobutanal => 4-Acetamidobutanoate. N4-Acetylaminobutanal + NAD+ + H2O <=> 4-Acetamidobutanoate + NADH + H+ (R05050, EC 1.2.1.3). Catalysed by aldehyde dehydrogenase (NAD+): hpcC_2 (NCTC8284_01092).
- (S)-1-Pyrroline-5-carboxylate <=> L-Proline. L-Proline + NAD+ <=> (S)-1-Pyrroline-5-carboxylate + NADH + H+ (R01248, EC 1.5.1.2). Catalysed by pyrroline-5-carboxylate reductase: proC.
- 4-Aminobutyraldehyde => 4-Aminobutanoate. 4-Aminobutyraldehyde + NADP+ + H2O <=> 4-Aminobutanoate + NADPH + H+ (R01986, EC 1.2.1.3). Catalysed by aldehyde dehydrogenase (NAD+): hpcC_2.
- 4-Aminobutyraldehyde => 4-Aminobutanoate. 4-Aminobutyraldehyde + NAD+ + H2O <=> 4-Aminobutanoate + NADH + H+ (R02549, EC 1.2.1.3). Catalysed by aldehyde dehydrogenase (NAD+): hpcC_2.
- L-1-Pyrroline-3-hydroxy-5-carboxylate => Hydroxyproline. Hydroxyproline + NAD+ <=> L-1-Pyrroline-3-hydroxy-5-carboxylate + NADH + H+ (R03291, EC 1.5.1.2). Catalysed by pyrroline-5-carboxylate reductase: proC.
- L-1-Pyrroline-3-hydroxy-5-carboxylate => Hydroxyproline. Hydroxyproline + NADP+ <=> L-1-Pyrroline-3-hydroxy-5-carboxylate + NADPH + H+ (R03293, EC 1.5.1.2). Catalysed by pyrroline-5-carboxylate reductase: proC.
- L-erythro-4-Hydroxyglutamate => (4R)-4-Hydroxy-2-oxoglutarate. L-erythro-4-Hydroxyglutamate + 2-Oxoglutarate <=> (4R)-4-Hydroxy-2-oxoglutarate + L-Glutamate (R05052, EC 2.6.1.1). Catalysed by aspartate aminotransferase: aspC_2 (NCTC8284_02242).
- L-Ornithine <=> L-Proline. L-Ornithine <=> L-Proline + Ammonia (R00671, EC 4.3.1.12). Catalysed by ornithine cyclodeaminase: NCTC8284_02732.

Modules complete in this genome
- Proline biosynthesis, glutamate => proline (M00015)
